(R)-pantothenate biosynthesis in Bordetella trematum

Class: Cofactor biosynthesis. Proteins placed by automatic annotation (unreviewed entries).

Sub-pathway: (R)-pantoate from 3-methyl-2-oxobutanoate
Step 1 of 2: 3-methyl-2-oxobutanoate hydroxymethyltransferase (EC 2.1.2.11). Genes: panB (SAMEA3906487_00986, A0A157MEM7)
  (6R)-5,10-methylene-5,6,7,8-tetrahydrofolate + 3-methyl-2-oxobutanoate + H2O = 2-dehydropantoate + (6S)-5,6,7,8-tetrahydrofolate [RHEA:11824]
Step 2 of 2: 2-dehydropantoate 2-reductase (EC 1.1.1.169). Genes: panE (SAMEA3906487_01184, A0A157MSB1)
  (R)-pantoate + NADP(+) = 2-dehydropantoate + NADPH + H(+) [RHEA:16233]

Sub-pathway: beta-alanine from L-aspartate
Step 1 of 1: aspartate 1-decarboxylase (EC 4.1.1.11). Genes: panD (SAMEA3906487_04053, A0A157LKQ5)
  L-aspartate + H(+) = beta-alanine + CO2 [RHEA:19497]

Sub-pathway: (R)-pantothenate from (R)-pantoate and beta-alanine
Step 1 of 1: pantoate--beta-alanine ligase (AMP-forming) (EC 6.3.2.1). Genes: panC (SAMEA3906487_00793, A0A157QF61)
  (R)-pantoate + beta-alanine + ATP = (R)-pantothenate + AMP + diphosphate + H(+) [RHEA:10912]
